pyrimidine salvage pathway

Organism: Phaseolus vulgaris
Source: CommonbeanCyc enzyme list, placed on PMN pathways by enzyme name (computationally predicted pathway/genome database)

Identifier: PWYQT-4445
Pathway class: Pyrimidine Nucleotide Biosynthesis
Linked pathways: 5-phospho-α-D-ribose 1-diphosphate -> PRPP biosynthesis; UMP -> UMP biosynthesis I

Summary (from the reference record of this pathway):
General background: Pyrimidine nucleotide are essential compounds required in a plethora of metabolic events that ensure normal growth, development and reproduction of plants [PMID 16669783]. As true for the nucleotides fabricated in the superpathway of purine nucleotides de novo biosynthesis I pyrimidines are produced in a energy consuming biosynthetic pathway (see UMP biosynthesis), hence plants have developed ways to recycle nucleosides and components in metabolic low-cost pathways such as in the pyrimidine salvage pathway (this pathway). It appears that a tight correlation exists in plants which connects pyrimidine de novo biosynthesis and salvage pathway in a coordinately regulated manner [PMID 15820655]. When cells are at rest the demand for nucleotides can be generally satisfied by reusing preformed nucleosides and bases through the corresponding salvage pathways. It has also been reported that in time of high requisition such as germination, pollen tube growth, flowering, and seed set the salvage pathway appears to be the preferred source for nucleotide production during the first few hours which only later on switches over to the de novo biosynthesis of pyrimidine nucleotides [PMID 14977572]. About the pathway: Uridine 5'-monophosphate (UMP) is the end product of the de novo biosynthesis. UMP can be recycled via two compounds involved in pyrimidine metabolism, i.e. the base uracil and the nucleoside uridine. Uracil is the only base that can be directly reused whereas pyrimidine nucleosides such as uridine and cytidine are restored to their corresponding nucleotides UMP and CMP, respectively [PMID 5075284]. The only enzyme that has been functionally characterized in the Arabidopsis pathway is the bi-functional uridine kinase/ uracil phosphoribosyltransferase (AtUK/UPRT1). The uridine kinase activity was found in the N-terminal region of the gene whereas the uracil phosphoribosyltransferase activity was located in the C-terminal region. The molecular function of UK, i.e. catalyzing the formation of uridine 5'-monophosphate (UMP) from uridine and adenine 5'-triphosphate (ATP) and UPRT, i.e. catalyzing the formation of UMP from uracil and phosphoribosyl-α-1-pyrophosphate (PRPP), respectively was confirmed in mutants and double mutants of E. coli [PMID 17143579]. It has been shown that certain enzymes involved in salvage pathways e.g. uracil phosphoribosyltransferase (UPRT) exist in small gene families in plants with the isoforms being differentially expressed either in the cytosol or plastids [PMID 15806101] [PMID 14593172]. The two other enzymes of the Arabidopsis pyrimidine salvage pathway, i.e. the pyrimidin specific 5'-nucleotidase (EC 3.1.3.5) and the uridine nucleosidase (EC 3.2.2.3) have not yet been cloned and remain to be characterized.

Steps:
1. uridine + H2O => D-ribofuranose + uracil (EC 3.2.2.3; URIDINE-NUCLEOSIDASE-RXN)
   enzyme: uridine nucleosidase, encoded by Phvul.001G188700
   follows step 3
2. 5-phospho-α-D-ribose 1-diphosphate + uracil => diphosphate + UMP (EC 2.4.2.9; URACIL-PRIBOSYLTRANS-RXN)
   enzyme: uracil phosphoribosyltransferase, encoded by Phvul.001G114500, Phvul.010G015300, Phvul.004G066400, Phvul.003G210100, Phvul.008G281900, Phvul.006G059500
3. UMP + H2O => uridine + phosphate (EC 3.1.3.5; RXNQT-4150)
   no enzyme is linked to this step in the database
   follows step 4
4. uridine + GTP => H+ + UMP + GDP (EC 2.7.1.48; URKI-RXN)
   no enzyme is linked to this step in the database

Genes (7): Phvul.001G188700, Phvul.001G114500, Phvul.010G015300, Phvul.004G066400, Phvul.003G210100, Phvul.008G281900, Phvul.006G059500
